One subsystem of AGORA2 Enterococcus faecalis ERR1203928, a genome-scale metabolic model of Enterococcus faecalis ERR1203928, version 2.01: 151 reactions and 24 genes (part 2 of 2).

- Glycerol 3-phosphate + H+ + fa3coa,Iso-C15:0 CoA Isopentadecanoyl-CoA -> 1-isopentadecanoyl-sn-glycerol 3-phosphate (13-methyl-tetradecanoyl, iso-C15) + CoA in the cytosol. isopentadecanoyl-glycerol-3-phosphate O-acyltransferase (EC 2.3.1.15), encoded by ERR1203928.contigs.RAST.CDS.1137 and ERR1203928.contigs.RAST.CDS.2233. MetaNetX MNXR28665.
- 1-isopentadecanoyl-sn-glycerol 3-phosphate (13-methyl-tetradecanoyl, iso-C15) + fa3coa,Iso-C15:0 CoA Isopentadecanoyl-CoA -> CoA + H+ + 1,2-diisopentadecanoyl-sn-glycerol 3-phosphate (13-methyl-tetradecanoyl, iso-C15) in the cytosol. isopentadecanoyl-1-acylglycerol-3-phosphate O-acyltransferase (EC 2.3.1.51), encoded by ERR1203928.contigs.RAST.CDS.2753. MetaNetX MNXR28674.
- CTP + H+ + 1,2-diisopentadecanoyl-sn-glycerol 3-phosphate (13-methyl-tetradecanoyl, iso-C15) -> CDP-1,2-diisopentadecanoylglycerol (13-methyl-tetradecanoyl, iso-C15) + Diphosphate in the cytosol. isopentadecanoyl-phosphatidate cytidylyltransferase (EC 2.7.7.41), encoded by ERR1203928.contigs.RAST.CDS.2545. MetaNetX MNXR80504.
- CDP-1,2-diisopentadecanoylglycerol (13-methyl-tetradecanoyl, iso-C15) + Glycerol 3-phosphate -> CMP + H+ + Phosphatidylglycerophosphate (13-methyltetradecanoyl, iso-C15) in the cytosol. isopentadecanoyl-CDPdiacylglycerolsn-glycerol-3-phosphate 3-phosphatidyltransferase (EC 2.7.8.5), encoded by ERR1203928.contigs.RAST.CDS.486. MetaNetX MNXR28719.
- Glycerol 3-phosphate + H+ + fa6coa,Iso-C16:0 CoA Isohexadecanoyl-CoA -> 1-isohexadecanoyl-sn-glycerol 3-phosphate (14-methyl-pentadecanoyl, iso-C16) + CoA in the cytosol. isohexadecanoyl-glycerol-3-phosphate O-acyltransferase (EC 2.3.1.15), encoded by ERR1203928.contigs.RAST.CDS.2233 and ERR1203928.contigs.RAST.CDS.1137. MetaNetX MNXR28667.
- 1-isohexadecanoyl-sn-glycerol 3-phosphate (14-methyl-pentadecanoyl, iso-C16) + fa6coa,Iso-C16:0 CoA Isohexadecanoyl-CoA -> CoA + H+ + 1,2-diisohexadecanoyl-sn-glycerol 3-phosphate (14-methyl-pentadecanoyl, iso-C16) in the cytosol. isohexadecanoyl-1-acylglycerol-3-phosphate O-acyltransferase (EC 2.3.1.51), encoded by ERR1203928.contigs.RAST.CDS.2753. MetaNetX MNXR28676.
- CTP + H+ + 1,2-diisohexadecanoyl-sn-glycerol 3-phosphate (14-methyl-pentadecanoyl, iso-C16) -> CDP-1,2-diisohexadecanoylglycerol (14-methyl-pentadecanoyl, iso-C16) + Diphosphate in the cytosol. isohexadecanoyl-phosphatidate cytidylyltransferase (EC 2.7.7.41), encoded by ERR1203928.contigs.RAST.CDS.2545. MetaNetX MNXR80506.
- CDP-1,2-diisohexadecanoylglycerol (14-methyl-pentadecanoyl, iso-C16) + Glycerol 3-phosphate -> CMP + H+ + Phosphatidylglycerophosphate (14-methylpentadecanoyl, iso-C16) in the cytosol. isohexadecanoyl-CDPdiacylglycerolsn-glycerol-3-phosphate 3-phosphatidyltransferase (EC 2.7.8.5), encoded by ERR1203928.contigs.RAST.CDS.486. MetaNetX MNXR28721.
- Glycerol 3-phosphate + fa11coa, Iso-C17:0 CoA Isoheptadecanoyl-CoA -> 1-isoheptadecanoyl-sn-glycerol 3-phosphate (15-methyl-hexadecanoyl, iso-C17) + CoA in the cytosol. isoheptadecanoyl-glycerol-3-phosphate O-acyltransferase (EC 2.3.1.15), encoded by ERR1203928.contigs.RAST.CDS.1137 and ERR1203928.contigs.RAST.CDS.2233. MetaNetX MNXR28662.
- 1-isoheptadecanoyl-sn-glycerol 3-phosphate (15-methyl-hexadecanoyl, iso-C17) + fa11coa, Iso-C17:0 CoA Isoheptadecanoyl-CoA -> CoA + 1,2-diisoheptadecanoyl-sn-glycerol 3-phosphate (15-methyl-hexadecanoyl, iso-C17) in the cytosol. isoheptadecanoyl-1-acylglycerol-3-phosphate O-acyltransferase (EC 2.3.1.51), encoded by ERR1203928.contigs.RAST.CDS.2753. MetaNetX MNXR28672.
- CTP + H+ + 1,2-diisoheptadecanoyl-sn-glycerol 3-phosphate (15-methyl-hexadecanoyl, iso-C17) -> CDP-1,2-diisoheptadecanoylglycerol (15-methyl-hexadecanoyl, iso-C17) + Diphosphate in the cytosol. isoheptadecanoyl-phosphatidate cytidylyltransferase (EC 2.7.7.41), encoded by ERR1203928.contigs.RAST.CDS.2545. MetaNetX MNXR80501.
- CDP-1,2-diisoheptadecanoylglycerol (15-methyl-hexadecanoyl, iso-C17) + Glycerol 3-phosphate -> CMP + H+ + Phosphatidylglycerophosphate (15-methyl-hexadecanoyl, iso-C17) in the cytosol. isoheptadecanoyl-CDPdiacylglycerolsn-glycerol-3-phosphate 3-phosphatidyltransferase (EC 2.7.8.5), encoded by ERR1203928.contigs.RAST.CDS.486. MetaNetX MNXR28716.
- H2O + Phosphatidylglycerophosphate (15-methyl-hexadecanoyl, iso-C17) -> Phosphatidylglycerol (15-methyl-hexadecanoyl, iso-C17) + phosphate in the cytosol. isoheptadecanoyl-Phosphatidylglycerophosphate phosphohydrolase (EC 3.1.3.27), no gene assigned. MetaNetX MNXR28722.
- CDP-1,2-diisoheptadecanoylglycerol (15-methyl-hexadecanoyl, iso-C17) + L-serine -> CMP + H+ + Phosphatidylserine (15-methyl-hexadecanoyl, iso-C17) in the cytosol. isoheptadecanoyl-CDPdiacylglycerol-serine O-phosphatidyltransferase (EC 2.7.8.8), no gene assigned. MetaNetX MNXR28683.
- H+ + Phosphatidylserine (15-methyl-hexadecanoyl, iso-C17) -> CO2 + Phosphatidylethanolamine (15-methyl-hexadecanoyl, iso-C17) in the cytosol. isoheptadecanoyl-phosphatidylserine decarboxylase (EC 4.1.1.65), no gene assigned. MetaNetX MNXR28689.
- CTP + Glycerol 3-phosphate + H+ -> CDPglycerol + Diphosphate in the cytosol. glycerol-3-phosphate cytidylyltransferase (EC 2.7.7.39), encoded by ERR1203928.contigs.RAST.CDS.1649. MetaNetX MNXR99874.
- Glycerol 3-phosphate + NAD+ <-> Dihydroxyacetone phosphate + H+ + NADH in the cytosol. Glycerol-3-Phosphate Dehydrogenase (NAD) (EC 1.1.1.94), encoded by ERR1203928.contigs.RAST.CDS.2133. MetaNetX MNXR2438.
- Dihydroxyacetone phosphate + H2O -> glycerone + phosphate in the cytosol. Alkaline Phosphatase (EC 3.1.3.1), encoded by ERR1203928.contigs.RAST.CDS.360. MetaNetX MNXR662.
- Glycerol 3-phosphate + NADP+ -> Dihydroxyacetone phosphate + H+ + NADPH in the cytosol. glycerol-3-phosphate dehydrogenase (NADP) (EC 1.1.1.94), encoded by ERR1203928.contigs.RAST.CDS.2133. Rhea 11099; KEGG R00844; MetaNetX MNXR99877.
- Glycerol 3-phosphate + O2 -> Dihydroxyacetone phosphate + Hydrogen peroxide in the cytosol. glycerol 3 phosphate oxidase (EC 1.1.3.21), encoded by ERR1203928.contigs.RAST.CDS.1486. MetaNetX MNXR14674.
- CDP-1,2-dioctadecanoylglycerol + L-serine -> CMP + H+ + phosphatidylserine (dioctadecanoyl, n-C18:0) in the cytosol. Phosphatidylserine syntase (n-C18:0) (EC 2.7.8.8), no gene assigned. MetaNetX MNXR69817.
- H+ + phosphatidylserine (dioctadecanoyl, n-C18:0) -> CO2 + phosphatidylethanolamine (dioctadecanoyl, n-C18:0) in the cytosol. Phosphatidylserine decarboxylase (n-C18:0) (EC 4.1.1.65), no gene assigned. MetaNetX MNXR69806.
- Acetyl-CoA + H2O + 2,3,4,5-Tetrahydrodipicolinate <-> N Acetyl L 2 amino 6 oxopimelate + CoA in the cytosol. apolipoprotein N acyl transferase (EC 2.3.1.-), encoded by ERR1203928.contigs.RAST.CDS.1828. MetaNetX MNXR7835.
- 1,2-Diacyl-sn-glycerol (didodecanoyl, n-C12:0) + ATP -> ADP + H+ + 1,2-didodecanoyl-sn-glycerol 3-phosphate in the cytosol. diacylglycerol kinase (n-C12:0) (EC 2.7.1.107), encoded by ERR1203928.contigs.RAST.CDS.2475. MetaNetX MNXR94179.
- 1,2-Diacyl-sn-glycerol (ditetradecanoyl, n-C14:0) + ATP -> ADP + H+ + 1,2-ditetradecanoyl-sn-glycerol 3-phosphate in the cytosol. diacylglycerol kinase (n-C14:0) (EC 2.7.1.107), encoded by ERR1203928.contigs.RAST.CDS.2475. MetaNetX MNXR94180.
- 1,2-Diacyl-sn-glycerol (ditetradec-7-enoyl, n-C14:1) + ATP -> ADP + H+ + 1,2-ditetradec-7-enoyl-sn-glycerol 3-phosphate in the cytosol. diacylglycerol kinase (n-C14:1) (EC 2.7.1.107), encoded by ERR1203928.contigs.RAST.CDS.2475. MetaNetX MNXR94181.
- 1,2-Diacyl-sn-glycerol (dihexadecanoyl, n-C16:0) + ATP -> ADP + H+ + 1,2-dihexadecanoyl-sn-glycerol 3-phosphate in the cytosol. diacylglycerol kinase (n-C16:0) (EC 2.7.1.107), encoded by ERR1203928.contigs.RAST.CDS.2475. MetaNetX MNXR82117.
- 1,2-Diacyl-sn-glycerol (dihexadec-9-enoyl, n-C16:1) + ATP -> ADP + H+ + 1,2-dihexadec-9-enoyl-sn-glycerol 3-phosphate in the cytosol. diacylglycerol kinase (n-C16:1) (EC 2.7.1.107), encoded by ERR1203928.contigs.RAST.CDS.2475. MetaNetX MNXR94182.
- 1,2-Diacyl-sn-glycerol (dioctadecanoyl, n-C18:0) + ATP -> ADP + H+ + 1,2-dioctadecanoyl-sn-glycerol 3-phosphate in the cytosol. diacylglycerol kinase (n-C18:0) (EC 2.7.1.107), encoded by ERR1203928.contigs.RAST.CDS.2475. MetaNetX MNXR94183.
- 1,2-Diacyl-sn-glycerol (dioctadec-11-enoyl, n-C18:1) + ATP -> ADP + H+ + 1,2-dioctadec-11-enoyl-sn-glycerol 3-phosphate in the cytosol. diacylglycerol kinase (n-C18:1) (EC 2.7.1.107), encoded by ERR1203928.contigs.RAST.CDS.2475. MetaNetX MNXR94184.
- sn-Glycero-3-phosphocholine + H2O -> Choline + Glycerol 3-phosphate + H+ in the cytosol. Glycerophosphodiester Phosphodiesterase (Glycerophosphocholine) (EC 3.1.4.2, 3.1.4.46), encoded by ERR1203928.contigs.RAST.CDS.1642 or ERR1203928.contigs.RAST.CDS.1465 or ERR1203928.contigs.RAST.CDS.1295. Rhea 16064; KEGG R01030; MetaNetX MNXR100410.
- 1,2-Dianteisoheptadecanoyl-sn-glycerol + ATP -> ADP + H+ + 1,2-dianteisoheptadecanoyl-sn-glycerol 3-phosphate (14-methyl-hexadecanoyl, anteiso-C17) in the cytosol. anteisoheptadecanoyl-Diacylglycerol kinase (EC 2.7.1.107), encoded by ERR1203928.contigs.RAST.CDS.2475. MetaNetX MNXR28711.
- 1,2-Dianteisopentadecanoyl-sn-glycerol + ATP -> ADP + H+ + 1,2-dianteisopentadecanoyl-sn-glycerol 3-phosphate (12-methyl-tetradecanoyl, anteiso-C15) in the cytosol. anteisopentadecanoyl-Diacylglycerol kinase (EC 2.7.1.107), encoded by ERR1203928.contigs.RAST.CDS.2475. MetaNetX MNXR28714.
- 1,2-Diisoheptadecanoyl-sn-glycerol + ATP -> ADP + H+ + 1,2-diisoheptadecanoyl-sn-glycerol 3-phosphate (15-methyl-hexadecanoyl, iso-C17) in the cytosol. isoheptadecanoyl-Diacylglycerol kinase (EC 2.7.1.107), encoded by ERR1203928.contigs.RAST.CDS.2475. MetaNetX MNXR28710.
- 1,2-Diisohexadecanoyl-sn-glycerol + ATP -> ADP + H+ + 1,2-diisohexadecanoyl-sn-glycerol 3-phosphate (14-methyl-pentadecanoyl, iso-C16) in the cytosol. isohexadecanoyl-Diacylglycerol kinase (EC 2.7.1.107), encoded by ERR1203928.contigs.RAST.CDS.2475. MetaNetX MNXR28715.
- 1,2-Diisopentadecanoyl-sn-glycerol + ATP -> ADP + H+ + 1,2-diisopentadecanoyl-sn-glycerol 3-phosphate (13-methyl-tetradecanoyl, iso-C15) in the cytosol. isopentadecanoyl-Diacylglycerol kinase (EC 2.7.1.107), encoded by ERR1203928.contigs.RAST.CDS.2475. MetaNetX MNXR28713.
- 1,2-Diisotetradecanoyl-sn-glycerol + ATP -> ADP + H+ + 1,2-diisotetradecanoyl-sn-glycerol 3-phosphate (12-methyl-tridecanoyl, iso-C14) in the cytosol. isotetradecanoyl-Diacylglycerol kinase (EC 2.7.1.107), encoded by ERR1203928.contigs.RAST.CDS.2475. MetaNetX MNXR28712.
- 1-Acyl-sn-glycero-3-phosphoethanolamine (n-C12:0) + H2O -> laurate + sn-Glycero-3-phosphoethanolamine + H+ in the cytosol. Lysophospholipase L1 (2-acylglycerophosphoethanolamine, n-C12:0) (EC 3.1.1.5), encoded by ERR1203928.contigs.RAST.CDS.53 or ERR1203928.contigs.RAST.CDS.597. MetaNetX MNXR94194.
- sn-Glycero-3-phosphoethanolamine + H2O -> Ethanolamine + Glycerol 3-phosphate + H+ in the cytosol. Glycerophosphodiester phosphodiesterase (Glycerophosphoethanolamine) (EC 3.1.4.46), encoded by ERR1203928.contigs.RAST.CDS.1465 or ERR1203928.contigs.RAST.CDS.1295 or ERR1203928.contigs.RAST.CDS.1642. MetaNetX MNXR2803.
- 1-Acyl-sn-glycero-3-phosphoethanolamine (n-C14:0) + H2O -> sn-Glycero-3-phosphoethanolamine + H+ + tetradecanoate (n-C14:0) in the cytosol. Lysophospholipase L1 (2-acylglycerophosphoethanolamine, n-C14:0) (EC 3.1.1.5), encoded by ERR1203928.contigs.RAST.CDS.53 or ERR1203928.contigs.RAST.CDS.597. MetaNetX MNXR3277.
- 1-Acyl-sn-glycero-3-phosphoethanolamine (n-C14:1) + H2O -> sn-Glycero-3-phosphoethanolamine + H+ + tetradecenoate (n-C14:1) in the cytosol. Lysophospholipase L1 (2-acylglycerophosphoethanolamine, n-C14:1) (EC 3.1.1.5), encoded by ERR1203928.contigs.RAST.CDS.597 or ERR1203928.contigs.RAST.CDS.53. MetaNetX MNXR94195.
- 1-Acyl-sn-glycero-3-phosphoethanolamine (n-C16:0) + H2O -> sn-Glycero-3-phosphoethanolamine + H+ + Hexadecanoate (n-C16:0) in the cytosol. Lysophospholipase L1 (2-acylglycerophosphoethanolamine, n-C16:0) (EC 3.1.1.5), encoded by ERR1203928.contigs.RAST.CDS.53 or ERR1203928.contigs.RAST.CDS.597. MetaNetX MNXR3279.
- 1-Acyl-sn-glycero-3-phosphoethanolamine (n-C16:1) + H2O -> sn-Glycero-3-phosphoethanolamine + H+ + Hexadecenoate (n-C16:1) in the cytosol. Lysophospholipase L1 (2-acylglycerophosphoethanolamine, n-C16:1) (EC 3.1.1.5), encoded by ERR1203928.contigs.RAST.CDS.53 or ERR1203928.contigs.RAST.CDS.597. MetaNetX MNXR94196.
- 1-Acyl-sn-glycero-3-phosphoethanolamine (n-C18:0) + H2O -> sn-Glycero-3-phosphoethanolamine + H+ + octadecanoate (n-C18:0) in the cytosol. Lysophospholipase L1 (2-acylglycerophosphoethanolamine, n-C18:0) (EC 3.1.1.5), encoded by ERR1203928.contigs.RAST.CDS.53 or ERR1203928.contigs.RAST.CDS.597. MetaNetX MNXR80382.
- 1-Acyl-sn-glycero-3-phosphoethanolamine (n-C18:1) + H2O -> sn-Glycero-3-phosphoethanolamine + H+ + octadecenoate (n-C18:1) in the cytosol. Lysophospholipase L1 (2-acylglycerophosphoethanolamine, n-C18:1) (EC 3.1.1.5), encoded by ERR1203928.contigs.RAST.CDS.597 or ERR1203928.contigs.RAST.CDS.53. MetaNetX MNXR80383.
- 1-Acyl-sn-glycero-3-phosphoglycerol (n-C12:0) + H2O -> laurate + Glycerophosphoglycerol + H+ in the cytosol. Lysophospholipase L1 (2-acylglycerophosphoglycerol, n-C12:0) (EC 3.1.1.5), encoded by ERR1203928.contigs.RAST.CDS.597 or ERR1203928.contigs.RAST.CDS.53. MetaNetX MNXR94197.
- Glycerophosphoglycerol + H2O -> Glycerol 3-phosphate + Glycerol + H+ in the cytosol. Glycerophosphodiester phosphodiesterase (Glycerophosphoglycerol) (EC 3.1.4.46), encoded by ERR1203928.contigs.RAST.CDS.1642 or ERR1203928.contigs.RAST.CDS.1465 or ERR1203928.contigs.RAST.CDS.1295. MetaNetX MNXR69183.
- 1-Acyl-sn-glycero-3-phosphoglycerol (n-C14:0) + H2O -> Glycerophosphoglycerol + H+ + tetradecanoate (n-C14:0) in the cytosol. Lysophospholipase L1 (2-acylglycerophosphoglycerol, n-C14:0) (EC 3.1.1.5), encoded by ERR1203928.contigs.RAST.CDS.597 or ERR1203928.contigs.RAST.CDS.53. MetaNetX MNXR94198.
- 1-Acyl-sn-glycero-3-phosphoglycerol (n-C14:1) + H2O -> Glycerophosphoglycerol + H+ + tetradecenoate (n-C14:1) in the cytosol. Lysophospholipase L1 (2-acylglycerophosphoglycerol, n-C14:1) (EC 3.1.1.5), encoded by ERR1203928.contigs.RAST.CDS.597 or ERR1203928.contigs.RAST.CDS.53. MetaNetX MNXR94199.
- 1-Acyl-sn-glycero-3-phosphoglycerol (n-C16:0) + H2O -> Glycerophosphoglycerol + H+ + Hexadecanoate (n-C16:0) in the cytosol. Lysophospholipase L1 (2-acylglycerophosphoglycerol, n-C16:0) (EC 3.1.1.5), encoded by ERR1203928.contigs.RAST.CDS.597 or ERR1203928.contigs.RAST.CDS.53. MetaNetX MNXR94200.
- 1-Acyl-sn-glycero-3-phosphoglycerol (n-C16:1) + H2O -> Glycerophosphoglycerol + H+ + Hexadecenoate (n-C16:1) in the cytosol. Lysophospholipase L1 (2-acylglycerophosphoglycerol, n-C16:1) (EC 3.1.1.5), encoded by ERR1203928.contigs.RAST.CDS.597 or ERR1203928.contigs.RAST.CDS.53. MetaNetX MNXR94201.
- 1-Acyl-sn-glycero-3-phosphoglycerol (n-C18:0) + H2O -> Glycerophosphoglycerol + H+ + octadecanoate (n-C18:0) in the cytosol. Lysophospholipase L1 (2-acylglycerophosphoglycerol, n-C18:0) (EC 3.1.1.5), encoded by ERR1203928.contigs.RAST.CDS.53 or ERR1203928.contigs.RAST.CDS.597. MetaNetX MNXR94202.
- 1-Acyl-sn-glycero-3-phosphoglycerol (n-C18:1) + H2O -> Glycerophosphoglycerol + H+ + octadecenoate (n-C18:1) in the cytosol. Lysophospholipase L1 (2-acylglycerophosphoglycerol, n-C18:1) (EC 3.1.1.5), encoded by ERR1203928.contigs.RAST.CDS.53 or ERR1203928.contigs.RAST.CDS.597. MetaNetX MNXR69346.
- 2-dodecanoyl-sn-glycerol 3-phosphate + H2O -> laurate + Glycerol 3-phosphate + 2 H+ in the cytosol. Lysophospholipase L2 (2-acylglycerophosphotidate, n-C12:0) (EC 3.1.1.5), encoded by ERR1203928.contigs.RAST.CDS.53 or ERR1203928.contigs.RAST.CDS.597. MetaNetX MNXR69347.
- 2-tetradecanoyl-sn-glycerol 3-phosphate + H2O -> Glycerol 3-phosphate + 2 H+ + tetradecanoate (n-C14:0) in the cytosol. Lysophospholipase L2 (2-acylglycerophosphotidate, n-C14:0) (EC 3.1.1.5), encoded by ERR1203928.contigs.RAST.CDS.597 or ERR1203928.contigs.RAST.CDS.53. MetaNetX MNXR69348.
- 2-tetradec-7-enoyl-sn-glycerol 3-phosphate + H2O -> Glycerol 3-phosphate + 2 H+ + tetradecenoate (n-C14:1) in the cytosol. Lysophospholipase L2 (2-acylglycerophosphotidate, n-C14:1) (EC 3.1.1.5), encoded by ERR1203928.contigs.RAST.CDS.53 or ERR1203928.contigs.RAST.CDS.597. MetaNetX MNXR69349.
- 2-hexadecanoyl-sn-glycerol 3-phosphate + H2O -> Glycerol 3-phosphate + 2 H+ + Hexadecanoate (n-C16:0) in the cytosol. Lysophospholipase L2 (2-acylglycerophosphotidate, n-C16:0) (EC 3.1.1.5), encoded by ERR1203928.contigs.RAST.CDS.597 or ERR1203928.contigs.RAST.CDS.53. MetaNetX MNXR83224.
- 2-hexadec-9-enoyl-sn-glycerol 3-phosphate + H2O -> Glycerol 3-phosphate + 2 H+ + Hexadecenoate (n-C16:1) in the cytosol. Lysophospholipase L2 (2-acylglycerophosphotidate, n-C16:1) (EC 3.1.1.5), encoded by ERR1203928.contigs.RAST.CDS.597 or ERR1203928.contigs.RAST.CDS.53. MetaNetX MNXR80385.
- 2-octadecanoyl-sn-glycerol 3-phosphate + H2O -> Glycerol 3-phosphate + 2 H+ + octadecanoate (n-C18:0) in the cytosol. Lysophospholipase L2 (2-acylglycerophosphotidate, n-C18:0) (EC 3.1.1.5), encoded by ERR1203928.contigs.RAST.CDS.53 or ERR1203928.contigs.RAST.CDS.597. MetaNetX MNXR83225.
- 2-octadec-11-enoyl-sn-glycerol 3-phosphate + H2O -> Glycerol 3-phosphate + 2 H+ + octadecenoate (n-C18:1) in the cytosol. Lysophospholipase L2 (2-acylglycerophosphotidate, n-C18:1) (EC 3.1.1.5), encoded by ERR1203928.contigs.RAST.CDS.597 or ERR1203928.contigs.RAST.CDS.53. MetaNetX MNXR69352.
- 2-Acyl-sn-glycero-3-phosphoethanolamine (n-C12:0) + H2O -> laurate + sn-Glycero-3-phosphoethanolamine + H+ in the cytosol. Lysophospholipase L2 (2-acylglycerophosphoethanolamine, n-C12:0) (EC 3.1.1.5), encoded by ERR1203928.contigs.RAST.CDS.53 or ERR1203928.contigs.RAST.CDS.597. MetaNetX MNXR94217.
- 2-Acyl-sn-glycero-3-phosphoethanolamine (n-C14:0) + H2O -> sn-Glycero-3-phosphoethanolamine + H+ + tetradecanoate (n-C14:0) in the cytosol. Lysophospholipase L2 (2-acylglycerophosphoethanolamine, n-C14:0) (EC 3.1.1.5), encoded by ERR1203928.contigs.RAST.CDS.597 or ERR1203928.contigs.RAST.CDS.53. MetaNetX MNXR3312.
- 2-Acyl-sn-glycero-3-phosphoethanolamine (n-C14:1) + H2O -> sn-Glycero-3-phosphoethanolamine + H+ + tetradecenoate (n-C14:1) in the cytosol. Lysophospholipase L2 (2-acylglycerophosphoethanolamine, n-C14:1) (EC 3.1.1.5), encoded by ERR1203928.contigs.RAST.CDS.597 or ERR1203928.contigs.RAST.CDS.53. MetaNetX MNXR94218.
- 2-Acyl-sn-glycero-3-phosphoethanolamine (n-C16:0) + H2O -> sn-Glycero-3-phosphoethanolamine + H+ + Hexadecanoate (n-C16:0) in the cytosol. Lysophospholipase L2 (2-acylglycerophosphoethanolamine, n-C16:0) (EC 3.1.1.5), encoded by ERR1203928.contigs.RAST.CDS.597 or ERR1203928.contigs.RAST.CDS.53. MetaNetX MNXR69370.
- 2-Acyl-sn-glycero-3-phosphoethanolamine (n-C16:1) + H2O -> sn-Glycero-3-phosphoethanolamine + H+ + Hexadecenoate (n-C16:1) in the cytosol. Lysophospholipase L2 (2-acylglycerophosphoethanolamine, n-C16:1) (EC 3.1.1.5), encoded by ERR1203928.contigs.RAST.CDS.53 or ERR1203928.contigs.RAST.CDS.597. MetaNetX MNXR94219.
- 2-Acyl-sn-glycero-3-phosphoethanolamine (n-C18:0) + H2O -> sn-Glycero-3-phosphoethanolamine + H+ + octadecanoate (n-C18:0) in the cytosol. Lysophospholipase L2 (2-acylglycerophosphoethanolamine, n-C18:0) (EC 3.1.1.5), encoded by ERR1203928.contigs.RAST.CDS.597 or ERR1203928.contigs.RAST.CDS.53. MetaNetX MNXR69371.
- 2-Acyl-sn-glycero-3-phosphoethanolamine (n-C18:1) + H2O -> sn-Glycero-3-phosphoethanolamine + H+ + octadecenoate (n-C18:1) in the cytosol. Lysophospholipase L2 (2-acylglycerophosphoethanolamine, n-C18:1) (EC 3.1.1.5), encoded by ERR1203928.contigs.RAST.CDS.597 or ERR1203928.contigs.RAST.CDS.53. MetaNetX MNXR94220.
- 2-Acyl-sn-glycero-3-phosphoglycerol (n-C12:0) + H2O -> laurate + Glycerophosphoglycerol + H+ in the cytosol. Lysophospholipase L2 (2-acylglycerophosphoglycerol, n-C12:0) (EC 3.1.1.5), encoded by ERR1203928.contigs.RAST.CDS.53 or ERR1203928.contigs.RAST.CDS.597. MetaNetX MNXR94221.
- 2-Acyl-sn-glycero-3-phosphoglycerol (n-C14:0) + H2O -> Glycerophosphoglycerol + H+ + tetradecanoate (n-C14:0) in the cytosol. Lysophospholipase L2 (2-acylglycerophosphoglycerol, n-C14:0) (EC 3.1.1.5), encoded by ERR1203928.contigs.RAST.CDS.597 or ERR1203928.contigs.RAST.CDS.53. MetaNetX MNXR94222.
- 2-Acyl-sn-glycero-3-phosphoglycerol (n-C14:1) + H2O -> Glycerophosphoglycerol + H+ + tetradecenoate (n-C14:1) in the cytosol. Lysophospholipase L2 (2-acylglycerophosphoglycerol, n-C14:1) (EC 3.1.1.5), encoded by ERR1203928.contigs.RAST.CDS.53 or ERR1203928.contigs.RAST.CDS.597. MetaNetX MNXR94223.
- 2-Acyl-sn-glycero-3-phosphoglycerol (n-C16:0) + H2O -> Glycerophosphoglycerol + H+ + Hexadecanoate (n-C16:0) in the cytosol. Lysophospholipase L2 (2-acylglycerophosphoglycerol, n-C16:0) (EC 3.1.1.5), encoded by ERR1203928.contigs.RAST.CDS.597 or ERR1203928.contigs.RAST.CDS.53. MetaNetX MNXR94224.
- 2-Acyl-sn-glycero-3-phosphoglycerol (n-C16:1) + H2O -> Glycerophosphoglycerol + H+ + Hexadecenoate (n-C16:1) in the cytosol. Lysophospholipase L2 (2-acylglycerophosphoglycerol, n-C16:1) (EC 3.1.1.5), encoded by ERR1203928.contigs.RAST.CDS.53 or ERR1203928.contigs.RAST.CDS.597. MetaNetX MNXR94225.
- 2-Acyl-sn-glycero-3-phosphoglycerol (n-C18:0) + H2O -> Glycerophosphoglycerol + H+ + octadecanoate (n-C18:0) in the cytosol. Lysophospholipase L2 (2-acylglycerophosphoglycerol, n-C18:0) (EC 3.1.1.5), encoded by ERR1203928.contigs.RAST.CDS.597 or ERR1203928.contigs.RAST.CDS.53. MetaNetX MNXR94226.
- 2-Acyl-sn-glycero-3-phosphoglycerol (n-C18:1) + H2O -> Glycerophosphoglycerol + H+ + octadecenoate (n-C18:1) in the cytosol. Lysophospholipase L2 (2-acylglycerophosphoglycerol, n-C18:1) (EC 3.1.1.5), encoded by ERR1203928.contigs.RAST.CDS.597 or ERR1203928.contigs.RAST.CDS.53. MetaNetX MNXR94227.

Subsystem: Glycerophospholipid metabolism